MapMan bin: Photosynthesis > photophosphorylation > chlororespiration > NADH dehydrogenase-like (NDH) complex > subcomplex A > component NdhO
Species: Fragaria vesca
Database: MapMan bin assignment (PLAZA 5.0)
Identifier: 1.1.8.1.2.8
Parent bin: Photosynthesis > photophosphorylation > chlororespiration > NADH dehydrogenase-like (NDH) complex > subcomplex A

Genes assigned to this bin (1):
- FvH4_1g24330
